Cyanoamino acid metabolism - Prunus dulcis (almond)
KEGG pathway pdul00460
Organism: Prunus dulcis (almond) (Eukaryotes > Plants > Eudicots > Rose family)
Genes are placed on KEGG's reference pathway by orthology. The organism may not use every step.
Class: Metabolism > Metabolism of other amino acids

[Reactions]
Formamide => Ammonia. Formamide + H2O <=> Formate + Ammonia (R00524, EC 3.5.1.49). Catalysed by formamidase: 117631949.
Hydrogen cyanide + L-Cysteine => 3-Cyano-L-alanine. L-Cysteine + Hydrogen cyanide <=> Hydrogen sulfide + 3-Cyano-L-alanine (R03524, EC 4.4.1.9). Catalysed by L-3-cyanoalanine synthase/ cysteine synthase: 117619863.
3-Cyano-L-alanine => L-Aspartate. 3-Cyano-L-alanine + 2 H2O <=> L-Aspartate + Ammonia (R00486, EC 3.5.5.4). Catalysed by beta-cyano-L-alanine hydratase/nitrilase: 117631340, 117633648.
L-Asparagine => L-Aspartate. L-Asparagine + H2O <=> L-Aspartate + Ammonia (R00485, EC 3.5.1.1). Catalysed by L-asparaginase / beta-aspartyl-peptidase: 117615347, 117627623, 117627696.
3-Cyano-L-alanine => L-Asparagine. L-Asparagine <=> 3-Cyano-L-alanine + H2O (R01267, EC 3.5.5.4, 4.2.1.65). Catalysed by beta-cyano-L-alanine hydratase/nitrilase: 117631340, 117633648.
3-Cyano-L-alanine => gamma-Glutamyl-beta-cyanoalanine. 3-Cyano-L-alanine + L-Glutamate <=> gamma-Glutamyl-beta-cyanoalanine + H2O (R03970, EC 2.3.2.2). Catalysed by gamma-glutamyltranspeptidase / glutathione hydrolase / leukotriene-C4 hydrolase: 117631316, 117633864.
3-Aminopropiononitrile => gamma-Glutamyl-beta-aminopropiononitrile. 3-Aminopropiononitrile + L-Glutamate <=> gamma-Glutamyl-beta-aminopropiononitrile + H2O (R03971, EC 2.3.2.2). Catalysed by gamma-glutamyltranspeptidase / glutathione hydrolase / leukotriene-C4 hydrolase: 117631316, 117633864.
Dhurrin => (S)-4-Hydroxymandelonitrile. Dhurrin + H2O <=> (S)-4-Hydroxymandelonitrile + beta-D-Glucose (R10035, EC 3.2.1.21). Catalysed by beta-glucosidase: 117615897, 117617364, 117624535, 117630028, 117630054, 117630080, 117630138, 117630785, 117631057, 117631085, 117636642, 117636891; beta-glucosidase: 117618618, 117618674, 117619788, 117630301, 117630864, 117631141, 117631167, 117631323, 117631361, 117632218, 117633969, 117634249; beta-glucosidase: 117624675, 117626270, 117627723.
Glycine <=> L-Serine. 5,10-Methylenetetrahydrofolate + Glycine + H2O <=> Tetrahydrofolate + L-Serine (R00945, EC 2.1.2.1). Catalysed by glycine hydroxymethyltransferase: 117621495, 117622879, 117629988, 117634658, 117637944, 117638829.
(E)-Phenylacetaldoxime <=> (Z)-Phenylacetaldehyde oxime (R10041, EC 1.14.14.44). Catalysed by phenylacetaldehyde oxime monooxygenase: 117627354, 117628317, 117628484.
(Z)-Phenylacetaldehyde oxime => Phenylacetonitrile. (Z)-Phenylacetaldehyde oxime <=> Phenylacetonitrile + H2O (R07638, EC 1.14.14.44). Catalysed by phenylacetaldehyde oxime monooxygenase: 117627354, 117628317, 117628484.
Phenylacetonitrile => Mandelonitrile. Phenylacetonitrile + [Reduced NADPH---hemoprotein reductase] + Oxygen <=> Mandelonitrile + [Oxidized NADPH---hemoprotein reductase] + H2O (R11733, EC 1.14.14.44). Catalysed by phenylacetaldehyde oxime monooxygenase: 117627354, 117628317, 117628484.
Mandelonitrile => Hydrogen cyanide. Mandelonitrile <=> Hydrogen cyanide + Benzaldehyde (R01767, EC 4.1.2.10). Catalysed by (R)-mandelonitrile lyase: 117614487, 117614647, 117614649, 117615086, 117615220, 117615239, 117615281, 117615325, 117615505, 117617267, 117623911, 117635510.
Mandelonitrile => Prunasin. Mandelonitrile + UDP-glucose <=> Prunasin + UDP (R10638, EC 2.4.1.354). Catalysed by (R)-mandelonitrile beta-glucosyltransferase: 117636363.
Prunasin => Mandelonitrile. Prunasin + H2O <=> Mandelonitrile + D-Glucose (R02558, EC 3.2.1.118, 3.2.1.21). Catalysed by beta-glucosidase: 117615897, 117617364, 117624535, 117630028, 117630054, 117630080, 117630138, 117630785, 117631057, 117631085, 117636642, 117636891; beta-glucosidase: 117618618, 117618674, 117619788, 117630301, 117630864, 117631141, 117631167, 117631323, 117631361, 117632218, 117633969, 117634249; beta-glucosidase: 117624675, 117626270, 117627723; prunasin beta-glucosidase: 117630765, 117630766, 117630767, 117630980.
Amygdalin => Prunasin. Prunasin + D-Glucose <=> Amygdalin + H2O (R02985, EC 3.2.1.117, 3.2.1.21). Catalysed by beta-glucosidase: 117615897, 117617364, 117624535, 117630028, 117630054, 117630080, 117630138, 117630785, 117631057, 117631085, 117636642, 117636891; beta-glucosidase: 117618618, 117618674, 117619788, 117630301, 117630864, 117631141, 117631167, 117631323, 117631361, 117632218, 117633969, 117634249; beta-glucosidase: 117624675, 117626270, 117627723; amygdalin beta-glucosidase: 117634173, 117635382.
Lotaustralin => (2R)-2-Hydroxy-2-methylbutanenitrile. Lotaustralin + H2O <=> (2R)-2-Hydroxy-2-methylbutanenitrile + beta-D-Glucose (R10039, EC 3.2.1.21). Catalysed by beta-glucosidase: 117615897, 117617364, 117624535, 117630028, 117630054, 117630080, 117630138, 117630785, 117631057, 117631085, 117636642, 117636891; beta-glucosidase: 117618618, 117618674, 117619788, 117630301, 117630864, 117631141, 117631167, 117631323, 117631361, 117632218, 117633969, 117634249; beta-glucosidase: 117624675, 117626270, 117627723.
Linamarin => Acetone cyanohydrin. Linamarin + H2O <=> Acetone cyanohydrin + beta-D-Glucose (R10040, EC 3.2.1.21). Catalysed by beta-glucosidase: 117615897, 117617364, 117624535, 117630028, 117630054, 117630080, 117630138, 117630785, 117631057, 117631085, 117636642, 117636891; beta-glucosidase: 117618618, 117618674, 117619788, 117630301, 117630864, 117631141, 117631167, 117631323, 117631361, 117632218, 117633969, 117634249; beta-glucosidase: 117624675, 117626270, 117627723.

[Compounds on the reference map, across all species]
Ammonia; Glycine; L-Aspartate; L-Serine; L-Phenylalanine; L-Tyrosine; L-Cysteine; L-Asparagine; L-Valine; Glutamate; L-Isoleucine; Formamide; Mandelonitrile; Prunasin; Hydrogen cyanide; Alanine; Linamarin; 3-Cyano-L-alanine; Acetone cyanohydrin; N-Hydroxy-L-tyrosine; (E)-2-Methylpropanal oxime; (S)-4-Hydroxymandelonitrile; (E)-4-Hydroxyphenylacetaldoxime; Dhurrin; 3-Aminopropiononitrile; gamma-Glutamyl-beta-cyanoalanine; alpha-Aminopropiononitrile; gamma-Amino-gamma-cyanobutanoate; gamma-Glutamyl-beta-aminopropiononitrile; Amygdalin; Lotaustralin; N,N-Dihydroxy-L-tyrosine; Phenylacetonitrile; (Z)-Phenylacetaldehyde oxime; (2R)-2-Hydroxy-2-methylbutanenitrile; (E)-2-Methylbutanal oxime; N-Hydroxy-L-phenylalanine; (E)-Phenylacetaldoxime; N,N-Dihydroxy-L-phenylalanine; N-Hydroxy-L-isoleucine; N,N-Dihydroxy-L-isoleucine; (Z)-2-Methylbutanal oxime; N-Hydroxy-L-valine; N,N-Dihydroxy-L-valine; (Z)-2-Methylpropanal oxime

[Related pathways]
Alanine, aspartate and glutamate metabolism; Glycine, serine and threonine metabolism; Cysteine and methionine metabolism; Valine, leucine and isoleucine biosynthesis; Tyrosine metabolism; Phenylalanine metabolism; beta-Alanine metabolism; Selenocompound metabolism; D-Amino acid metabolism; Glutathione metabolism; Nitrogen metabolism
